# Cell division > cytokinesis > phragmoplast microtubule organization > microtubule-based motor protein (Kinesin-10)

Organism: Cucumis sativus
Source: MapMan bin assignment (MapMan store resource 536)

Genes assigned to this bin (1):
- csav3_2g012640

Identifier: 13.4.3.4
Parent bin: Cell division > cytokinesis > phragmoplast microtubule organization
